Organism: Ceratophyllum demersum
Source: MapMan bin assignment (PLAZA 5.0)

Component (1):
CDE02G0285

Component (1):
CDE02G4041

MapMan bin: DNA damage response > mismatch repair (MMR) > MLH1-PMS1 heterodimer
Identifier: 14.7.2
Parent bin: DNA damage response > mismatch repair (MMR)
Child terms with annotated genes: DNA damage response > mismatch repair (MMR) > MLH1-PMS1 heterodimer > component MLH1 (1); DNA damage response > mismatch repair (MMR) > MLH1-PMS1 heterodimer > component PMS1 (1)
